Organism: Homo sapiens
Evidence: text mining, prediction, high-throughput screens or automatic expansion of pathway diagrams; not curated as such by hand

Text-mined or predicted regulation:
- Transcription factors without a cited paper, each regulates transcription of [this gene product]: ARID2, HBP1, ZHX2 [ReMap, DoRothEA confidence D]

Intercellular roles and location: intracellular

Target: LZTS3
Identifier: O60299
Protein name: Leucine zipper putative tumor suppressor 3